Coenzyme F420 biosynthesis in Methanobrevibacter gottschalkii DSM 11977

Class: Cofactor biosynthesis. Proteins placed by automatic annotation (unreviewed entries).

Member: lactaldehyde dehydrogenase (EC 1.2.1.22). Genes: EDC42_1763 (A0A3N5AZI5)
  (S)-lactaldehyde + NAD(+) + H2O = (S)-lactate + NADH + 2 H(+) [RHEA:14277]
Member: 2-phospho-L-lactate guanylyltransferase (EC 2.7.7.68). Genes: cofC (EDC42_1455, A0A3N5B0W5)
  (2S)-2-phospholactate + GTP + H(+) = (2S)-lactyl-2-diphospho-5'-guanosine + diphosphate [RHEA:63424]
Member: 2-phospho-L-lactate transferase (EC 2.7.8.28). Genes: cofD (EDC42_0120, A0A3N5BAU5)
  (2S)-lactyl-2-diphospho-5'-guanosine + 7,8-didemethyl-8-hydroxy-5-deazariboflavin = oxidized coenzyme F420-0 + GMP + H(+) [RHEA:63444]
Other members. Genes: EDC42_0419 (A0A3N5BBQ1)
